A KEGG organism pathway
Organism: Pseudomonas danubii JDS02PS016
The steps and any description are KEGG's general ones. This genome's genes are matched to them by orthology.
Only part of this genome's gene assignments is listed here.

Reactions
- L-Tyrosine <=> 3-(4-Hydroxyphenyl)pyruvate. L-Tyrosine + 2-Oxoglutarate <=> 3-(4-Hydroxyphenyl)pyruvate + L-Glutamate (R00734, EC 2.6.1.9). Catalysed by histidinol-phosphate aminotransferase: hisC (PFZ56_10445), hisC (PFZ56_26765).

Name of this pathway: Novobiocin biosynthesis - Pseudomonas danubii JDS02PS016
KEGG pathway pdan00401
Class: Metabolism > Biosynthesis of other secondary metabolites
